MapMan bin: Photosynthesis > photophosphorylation > ATP synthase complex > assembly > assembly factor (BFA1)
Species: Aegilops tauschii
Database: MapMan bin assignment (PLAZA 5.0)
Identifier: 1.1.9.3.2
Parent bin: Photosynthesis > photophosphorylation > ATP synthase complex > assembly

Genes assigned to this bin (1):
- AET5Gv20919800
